Signaling by CSF3 (G-CSF)

Organism: Rattus norvegicus
Source: Reactome R-RNO-9674555; GO: cytokine-mediated signaling pathway (GO:0019221)

Inferred computationally, by protein orthology, from the curated human pathway; names of forms and residue numbers follow that pathway's proteins.

Evidence (PubMed): 23656643, 20237318, 17127320, 17127322, 7512720, 12060844, 18400509, 26617336, 7542747, 16188692, 8197119, 23994464, 11957189, 17127321, 26956865, 22053285, 17127394, 16019425

Parent pathway: Cytokine Signaling in Immune system
Sub-pathways:
- Inactivation of CSF3 (G-CSF) signaling

Steps:

Step 1: p-Y546,Y584-PTPN11 (in CSF3 dimer:2xp-4Y-CSF3R:LYN:p-Y-JAK1:p-JAK2:p-SYK:p-HCK:p-TYK2:SHC:GRB2:PTPN11) dephosphorylates KRAS
p-Y32-S-Farn-Me-PalmS KRAS (Kras) [plasma membrane] → S-Farn-Me-PalmS KRAS4A (Kras) [plasma membrane] + Pi [cytosol]
Catalysed by: CSF3 dimer:2xp-4Y-CSF3R:LYN:p-Y-JAK1:p-JAK2:p-SYK:p-HCK:p-TYK2:p-Y-SHC1:GRB2:p-Y643-GAB2:p-Y546,Y584-PTPN11 [plasma membrane], protein tyrosine phosphatase activity (active unit: p-Y542,Y580-PTPN11 (Ptpn11)) (EC 3.1.3.48)
Where:
  p-Y32-S-Farn-Me-PalmS KRAS (Kras): with S-farnesyl-L-cysteine methyl ester at 186, S-palmitoyl-L-cysteine at 180, O4'-phospho-L-tyrosine at 32
  S-Farn-Me-PalmS KRAS4A (Kras): with S-farnesyl-L-cysteine methyl ester at 186, S-palmitoyl-L-cysteine at 180
  CSF3 dimer:2xp-4Y-CSF3R:LYN:p-Y-JAK1:p-JAK2:p-SYK:p-HCK:p-TYK2:p-Y-SHC1:GRB2:p-Y643-GAB2:p-Y546,Y584-PTPN11 = complex of GRB2-1, CSF3 dimer:2xp-4Y-CSF3R:LYN:p-Y-JAK1:p-JAK2:p-Y-SYK:p-HCK:p-TYK2, p-Y542,Y580-PTPN11 (Ptpn11), phospho-Gab2 {O4'-phospho-L-tyrosine at 643}, phospho-Shc1(1-583) {O4'-phospho-L-tyrosine}
  CSF3 dimer:2xp-4Y-CSF3R:LYN:p-Y-JAK1:p-JAK2:p-Y-SYK:p-HCK:p-TYK2 = complex of CSF3 dimer:2xp-4Y-CSF3R:LYN:p-Y-JAK1, p-Y-SYK (Syk), p-TYK2 (Tyk2), p-HCK (Hck), p-JAK2 (Jak2)
  CSF3 dimer:2xp-4Y-CSF3R:LYN:p-Y-JAK1 = complex of CSF3 dimer:p-4Y-CSF3R:LYN:p-Y-JAK1, p-4Y-CSF3R:LYN:p-Y-JAK1
  CSF3 dimer:p-4Y-CSF3R:LYN:p-Y-JAK1 = complex of CSF3 dimer, p-4Y-CSF3R:LYN:p-Y-JAK1
  CSF3 dimer = complex of 2 CSF3
  p-4Y-CSF3R:LYN:p-Y-JAK1 = complex of p-Y-JAK1 homologue A0A8I6AM23, MyrG2-PalmC3-LYN (Lyn), Ghost homologue of p-4Y-CSF3R
  p-Y-JAK1 homologue A0A8I6AM23: with O4'-phospho-L-tyrosine
  MyrG2-PalmC3-LYN (Lyn): with N-myristoylglycine at 2, S-palmitoyl-L-cysteine at 3
  p-Y-SYK (Syk): with O4'-phospho-L-tyrosine
  p-TYK2 (Tyk2): with phosphorylated residue
  p-HCK (Hck): with phosphorylated residue
  p-JAK2 (Jak2): with phosphorylated residue
  p-Y542,Y580-PTPN11 (Ptpn11): with O4'-phospho-L-tyrosine at 542, O4'-phospho-L-tyrosine at 580
Evidence (PubMed): 21725048, 30644389, 19587381, 26617336

Participating genes (sub-pathways included) (25): A0A8I6AAL1, A0A8I6AM23, Csf3, Cul5, Elob, Eloc, Gab2, Grb2, Hck, Jak2, Kras, Lyn, Ptpn11, Rps27a, Shc1, Socs1, Socs3, Syk, Tyk2, Uba52, Ubb, Ubc, Ube2d1, Ube2d2, Ube2d3